Starch and sucrose metabolism in unclassified Clostridiales Family XIII. Incertae Sedis (metagenomic species pangenome msp_0707)
Subsystem of Gut microbiome atlas model msp_0707, a genome-scale metabolic model of unclassified Clostridiales Family XIII. Incertae Sedis (metagenomic species pangenome msp_0707). It holds 13 reactions.
The model file names no subsystems; reactions are grouped by the subsystem or pathway that their identifiers have in BiGG, VMH, KEGG or MetaCyc, so a group may be only a fragment of its pathway.

1. beta-D-Glucoside glucohydrolase (rxn00020), EC 3.2.1.21
   H2O + CELB -> 2 beta-D-Glucose  (cytosol)

2. 1,4-beta-D-Glucan glucohydrolase (rxn00222), EC 3.2.1.74, 3.2.1.21
   H2O + CELB -> 2 D-Glucose  (cytosol)

3. Amylomaltase (maltotriose) (rxn08126), EC 2.4.1.25
   Maltose + Amylotriose <-> D-Glucose + Maltotetraose  (cytosol)

4. Amylomaltase (maltotetraose) (rxn08127), EC 2.4.1.25
   Maltose + Maltotetraose <-> D-Glucose + Maltopentaose  (cytosol)

5. Amylomaltase (maltopentaose) (rxn08128), EC 2.4.1.25
   Maltose + Maltopentaose <-> D-Glucose + Maltohexaose  (cytosol)

6. UDPglucuronate 4-epimerase (rxn01008), EC 5.1.3.6
   UDPglucuronate <-> UDPgalacturonate  (cytosol)

7. 1,4-alpha-D-Glucan:orthophosphate alpha-D-glucosyltransferase (rxn06096), EC 2.4.1.1
   Phosphate + H+ + Starch <-> Glucose-1-phosphate + Amylose  (cytosol)

8. ATP:alpha-D-glucose-1-phosphate adenyltransferase (rxn00695), EC 2.7.7.27
   ATP + Glucose-1-phosphate <-> PPi + ADPglucose  (cytosol)

9. Cyclomaltodextrin dextrin-hydrolase (decyclizing) (rxn06316), EC 3.2.1.54
   H2O + Cyclomaltodextrin -> Maltodextrin  (cytosol)

10. D-Glucoside glucohydrolase (rxn06403), EC 3.2.1.21
   H2O + D-Glucoside -> D-Glucose + ROH  (cytosol)

11. 1,4-alpha-D-Glucan maltohydrolase (rxn06097), EC 3.2.1.2
   Starch -> 4 D-Glucose + Maltose  (cytosol)

12. alpha-D-Glucoside glucohydrolase (rxn00022), EC 3.2.1.20
   H2O + Maltose -> 2 D-Glucose  (cytosol)

13. Protein-N(pai)-phosphohistidine:sugar N(pai)-phosphotransferase (rxn06592), EC 2.7.1.69
   H+ + Maltose + Protein N-pros-phosphohistidine -> maltose-6-phosphate + Protein histidine  (cytosol)